Pathway: Sesquiterpenoid and triterpenoid biosynthesis - Paraburkholderia caffeinilytica
KEGG pathway pcaf00909
Organism: Paraburkholderia caffeinilytica (Prokaryotes > Bacteria > Betaproteobacteria > Paraburkholderia)
Derived from the reference map by orthology, which does not show that the pathway is active here.
Class: Metabolism > Metabolism of terpenoids and polyketides

Sesquiterpenoids (C15 terpenoids) are a group of terpenoids consisting of three isoprene units. They are derive from farnesyl diphosphate (FPP) and can be cyclized to produce various skeletal structures. Sesquiterpenoid biosynthesis begins with the loss of diphosphate from FPP under the action of sesquiterpene synthesis enzymes, generating an allylic cation that is highly susceptible to intramolecular attacks. Cyclization of the farnesyl cation may take place onto either of the remaining double bonds with the result that 6-, 10-, or 11-membered rings may be formed. Many sesquiterpenoids have been isolated from plants, fungi, marine organisms, and Streptomyces species. This map shows a few examples of acyclic and cyclic sesquiterpenoids.

## Reactions
* trans,trans-Farnesyl diphosphate => Presqualene diphosphate. 2 trans,trans-Farnesyl diphosphate <=> Diphosphate + Presqualene diphosphate (R00702, EC 2.5.1.21). Catalysed by farnesyl-diphosphate farnesyltransferase: DSC91_000414.
* Presqualene diphosphate => Squalene. Presqualene diphosphate + NADPH + H+ <=> Diphosphate + Squalene + NADP+ (R02872, EC 2.5.1.21). Catalysed by farnesyl-diphosphate farnesyltransferase: DSC91_000414.
* Squalene <=> Diploptene (R07322, EC 5.4.99.17). Catalysed by squalene-hopene/tetraprenyl-beta-curcumene cyclase: DSC91_003033.
* Squalene => Diplopterol. Squalene + H2O <=> Diplopterol (R07323, EC 4.2.1.129). Catalysed by squalene-hopene/tetraprenyl-beta-curcumene cyclase: DSC91_003033.
